Organism: Davidia involucrata
Source: MapMan bin assignment (PLAZA 5.0)

Genes assigned to this bin (2):
- Dinv31980
- Dinv31981

MapMan bin: Cytoskeleton organisation > plastid movement > actin stability factor (PMI1)
Identifier: 20.5.4
Parent bin: Cytoskeleton organisation > plastid movement
